Organism: Pisum sativum
Source: MapMan bin assignment (PLAZA 5.0)

Genes assigned to this bin (1):
- Psat4g204640

MapMan bin: RNA biosynthesis > RNA polymerase I-dependent transcription > TFIf basal transcription factor heterodimer > small subunit
Identifier: 15.2.5.1
Parent bin: RNA biosynthesis > RNA polymerase I-dependent transcription > TFIf basal transcription factor heterodimer
